MapMan bin: Enzyme classification > EC_2 transferases > EC_2 > 3 acyltransferase
Species: Ostreococcus lucimarinus
Database: MapMan bin assignment (Mercator4 X4, Ensembl Plants 39)
Identifier: 50.2.3
Parent bin: Enzyme classification > EC_2 transferases

Genes assigned to this bin (2):
- OSTLU_41046 (hypothetical protein)
- OSTLU_28702 (predicted protein)
